Pathway: Methane metabolism - Cedecea neteri SSMD04
KEGG pathway cnt00680
Organism: Cedecea neteri SSMD04 (Prokaryotes > Bacteria > Enterobacteria > Cedecea)
The steps and any description are KEGG's general ones. This genome's genes are matched to them by orthology.
Class: Metabolism > Energy metabolism

Serine biosynthesis, glycerate-3P => serine (module M00020, complete in this genome):
1) 3-Phospho-D-glycerate => 3-Phosphonooxypyruvate. 3-Phospho-D-glycerate + NAD+ <=> 3-Phosphonooxypyruvate + NADH + H+ (R01513, EC 1.1.1.95). Catalysed by D-3-phosphoglycerate dehydrogenase / 2-oxoglutarate reductase: JT31_04810, JT31_15990.
2) 3-Phosphonooxypyruvate => O-Phospho-L-serine. O-Phospho-L-serine + 2-Oxoglutarate <=> 3-Phosphonooxypyruvate + L-Glutamate (R04173, EC 2.6.1.52). Catalysed by phosphoserine aminotransferase: JT31_05190.
3) O-Phospho-L-serine => L-Serine. O-Phospho-L-serine + H2O <=> L-Serine + Orthophosphate (R00582, EC 3.1.3.3). Catalysed by phosphoserine phosphatase: serB (JT31_09230).

Formaldehyde assimilation, xylulose monophosphate pathway (module M00344, partly present):
1) Formaldehyde => Glycerone. Reaction R01440. No gene is listed for this step.
2) Glycerone => Glycerone phosphate. Reaction R01011. No gene is listed for this step.
3) Glycerone phosphate <=> D-Fructose 1,6-bisphosphate. D-Fructose 1,6-bisphosphate <=> Glycerone phosphate + D-Glyceraldehyde 3-phosphate (R01068, EC 4.1.2.13). Catalysed by fructose-bisphosphate aldolase, class II: JT31_15935; fructose-bisphosphate aldolase, class I: JT31_20250.
4) D-Fructose 1,6-bisphosphate => D-Fructose 6-phosphate. D-Fructose 1,6-bisphosphate + H2O <=> D-Fructose 6-phosphate + Orthophosphate (R00762, EC 3.1.3.11). Catalysed by fructose-1,6-bisphosphatase II: JT31_12015; fructose-1,6-bisphosphatase I: JT31_09875.

Further reactions:
Glycine => L-Serine. 5,10-Methylenetetrahydrofolate + Glycine + H2O <=> Tetrahydrofolate + L-Serine (R00945, EC 2.1.2.1). Catalysed by glycine hydroxymethyltransferase: JT31_17620.
2-Phospho-D-glycerate <=> Phosphoenolpyruvate. 2-Phospho-D-glycerate <=> Phosphoenolpyruvate + H2O (R00658, EC 4.2.1.11). Catalysed by enolase 1/2/3: eno (JT31_16570).
Phosphoenolpyruvate => Oxaloacetate. Orthophosphate + Oxaloacetate <=> H2O + Phosphoenolpyruvate + CO2 (R00345, EC 4.1.1.31). Catalysed by phosphoenolpyruvate carboxylase: JT31_11885.
Oxaloacetate => (S)-Malate. (S)-Malate + NAD+ <=> Oxaloacetate + NADH + H+ (R00342, EC 1.1.1.37). Catalysed by malate dehydrogenase: JT31_14620.
Acetate <=> Acetyl phosphate. ATP + Acetate <=> ADP + Acetyl phosphate (R00315, EC 2.7.2.1). Catalysed by acetate kinase: JT31_19430.
Acetyl phosphate <=> Acetyl-CoA. Acetyl-CoA + Orthophosphate <=> CoA + Acetyl phosphate (R00230, EC 2.3.1.8). Catalysed by phosphate acetyltransferase: JT31_19425.
Acetate <=> Acetyl-CoA. ATP + Acetate + CoA <=> AMP + Diphosphate + Acetyl-CoA (R00235, EC 6.2.1.1). Catalysed by acetyl-CoA synthetase: JT31_10850.
(2R)-3-Sulfolactate => 3-Sulfopyruvate. (2R)-3-Sulfolactate + NAD+ <=> 3-Sulfopyruvate + NADH + H+ (R07136, EC 1.1.1.37). Catalysed by malate dehydrogenase: JT31_14620.
D-Fructose 6-phosphate => D-Fructose 1,6-bisphosphate. ATP + D-Fructose 6-phosphate <=> ADP + D-Fructose 1,6-bisphosphate (R00756, EC 2.7.1.11). Catalysed by 6-phosphofructokinase 1: JT31_12050; 6-phosphofructokinase 2: JT31_03630.
L-Serine => 5,10-Methylenetetrahydromethanopterin. L-Serine + 5,6,7,8-Tetrahydromethanopterin <=> 5,10-Methylenetetrahydromethanopterin + Glycine + H2O (R09099, EC 2.1.2.1). Catalysed by glycine hydroxymethyltransferase: JT31_17620.
2-Phospho-D-glycerate <=> 3-Phospho-D-glycerate (R01518, EC 5.4.2.11, 5.4.2.12). Catalysed by 2,3-bisphosphoglycerate-dependent phosphoglycerate mutase: gpmA (JT31_06095); 2,3-bisphosphoglycerate-independent phosphoglycerate mutase: JT31_12105; 2,3-bisphosphoglycerate-dependent phosphoglycerate mutase: JT31_09195.
Formate => CO2. Formate + NAD+ <=> H+ + CO2 + NADH (R00519, EC 1.17.1.9). Catalysed by formate dehydrogenase major subunit: JT31_13255, JT31_13260; formate dehydrogenase iron-sulfur subunit: JT31_13250; formate dehydrogenase subunit gamma: JT31_13245.
CO2 => Formate. CO2 + Hydrogen <=> Formate (R12754, EC 1.17.98.5). Catalysed by formate dehydrogenase (hydrogenase) / hydrogen-dependent carbon dioxide reductase: JT31_01300, JT31_01305, JT31_10830, JT31_10835, JT31_12670.
Pyruvate => Phosphoenolpyruvate. ATP + Pyruvate + H2O <=> AMP + Phosphoenolpyruvate + Orthophosphate (R00199, EC 2.7.9.2). Catalysed by pyruvate, water dikinase: JT31_03495.
S-(Hydroxymethyl)glutathione => S-Formylglutathione. S-(Hydroxymethyl)glutathione + NAD+ <=> S-Formylglutathione + NADH + H+ (R06983, EC 1.1.1.284). Catalysed by S-(hydroxymethyl)glutathione dehydrogenase / alcohol dehydrogenase: JT31_01720.
S-Formylglutathione => Formate. S-Formylglutathione + H2O <=> Formate + Glutathione (R00527, EC 3.1.2.12). Catalysed by S-formylglutathione hydrolase: JT31_19920.
5,6,7,8-Tetrahydromethanopterin + Formaldehyde => 5,10-Methylenetetrahydromethanopterin. 5,6,7,8-Tetrahydromethanopterin + Formaldehyde <=> 5,10-Methylenetetrahydromethanopterin + H2O (R08058, EC 4.2.1.147). Catalysed by 5,6,7,8-tetrahydromethanopterin hydro-lyase: JT31_16265.

Modules complete in this genome:
Serine biosynthesis, glycerate-3P => serine (M00020)
